# External stimuli response > virus > tobamovirus multiplication > small GTPase (ARL8)

Organism: Prasinoderma coloniale
Source: MapMan bin assignment (PLAZA 5.0)

Genes assigned to this bin (1):
- PRCOL_00003756

Identifier: 26.11.2.4
Parent bin: External stimuli response > virus > tobamovirus multiplication
